One subsystem of Gut microbiome atlas model msp_0605, a genome-scale metabolic model of unclassified Oscillospiraceae (metagenomic species pangenome msp_0605): 8 reactions.
The model file names no subsystems; reactions are grouped by the subsystem or pathway that their identifiers have in BiGG, VMH, KEGG or MetaCyc, so a group may be only a fragment of its pathway.

- 2-Oxoglutarate + L-Phenylalanine <-> L-Glutamate + Phenylpyruvate in the cytosol. L-Phenylalanine:2-oxoglutarate aminotransferase (EC 2.6.1.1, 2.6.1.1, 2.6.1.9, 2.6.1.5, 2.6.1.57, 2.6.1.58, 2.6.1.9), no gene assigned.
- CoA + 3-Oxoadipyl-CoA -> Acetyl-CoA + Succinyl-CoA in the cytosol. Succinyl-CoA:acetyl-CoA C-acyltransferase (EC 2.3.1.16, 2.3.1.174), no gene assigned.
- H2O + Hippurate <-> Glycine + Benzoate in the cytosol. N-Benzoylglycine amidohydrolase (EC 3.5.1.32), no gene assigned.
- NADH + H+ + (E)-Cinnamate -> NAD + Phenylpropanoate in the cytosol. Phenylpropanoate:NAD+ delta2-oxidoreductase (EC 1.3.1.31), no gene assigned.
- H2O + H+ + 2-Phenylacetamide <-> NH3 + PACT in the cytosol. 2-phenylacetamide amidohydrolase (EC 3.5.1.4), no gene assigned.
- H2O + 2-Hydroxy-6-oxonona-2,4-diene-1,9-dioate -> Succinate + H+ + Oxopent-4-enoate in the cytosol. 2-hydroxy-6-ketonona-2,4-dienedioic acid hydrolase (EC 3.7.1.-), no gene assigned.
- H2O + 2-Hydroxy-6-ketononatrienedioate -> H+ + Fumarate + Oxopent-4-enoate in the cytosol. 2-hydroxy-6-ketononotrienedioate hydrolase (EC 3.7.1.-), no gene assigned.
- NADH + H+ + 3-Oxoadipyl-CoA -> NAD + (3S)-3-Hydroxyadipyl-CoA in the cytosol. (S)-3-hydroxyacyl-CoA:NAD+ oxidoreductase (EC 1.1.1.35), no gene assigned.

Subsystem: Phenylalanine metabolism